Methylamine degradation in Micromonospora endolithica

Class: One-carbon metabolism. Proteins placed by automatic annotation (unreviewed entries).

Other members. Genes: D7223_08435 (A0A3A9ZMU1)
